MapMan bin: DNA damage response > base excision repair (BER) > flap structure-specific endonuclease (FEN1)
Species: Musa acuminata
Database: MapMan bin assignment (PLAZA 5.0)
Identifier: 14.5.8
Parent bin: DNA damage response > base excision repair (BER)

Genes assigned to this bin (2):
- Ma01_g12240
- Ma03_g25800
